beta-Lactam resistance - Streptantibioticus cattleyicolor NRRL 8057 = DSM 46488
KEGG pathway sct01501
Organism: Streptantibioticus cattleyicolor NRRL 8057 = DSM 46488 (Prokaryotes > Bacteria > Actinomycetota > Streptantibioticus)
Derived from the reference map by orthology, which does not show that the pathway is active here.
Class: Human Diseases > Drug resistance: antimicrobial

Interactions and regulation (reference wiring, genes placed by orthology)
* blaA inhibits beta-Lactam antibiotics.
* beta-Lactam antibiotics inhibits SCAT_3906 [mrcA], pbp/SCAT_5676 [mrdA] and ftsI.
* beta-Lactam antibiotics indirectly activates oppD group (oppD, appF, SCAT_3970 [oppA], SCAT_3971 [oppB], SCAT_3972 [oppC]).
* beta-Lactam antibiotics activates SCAT_0839 [blaR1]/SCAT_2752 [blaR1].
* oppD group indirectly activates SCAT_4094 [nagZ] group (SCAT_4094 [nagZ], SCAT_5044 [nagZ], SCAT_p0588 [nagZ], SCAT_p0796 [nagZ]).

Genes
* SCAT_4094: putative sugar hydrolase [K01207; EC 3.2.1.52]
* SCAT_5044: putative beta-N-acetylhexosaminidase [K01207; EC 3.2.1.52]
* SCAT_p0588: putative hydrolase [K01207; EC 3.2.1.52]
* SCAT_p0796: putative Glycosyl hydrolase [K01207; EC 3.2.1.52]
* SCAT_3970: putative peptide transport system secreted peptide-binding protein [K15580]
* SCAT_3971: Oligopeptide ABC transporter substrate-binding protein [K15581]
* SCAT_3972: Transport system protein [K15582]
* oppD (SCAT_3973): oligopeptide ABC transporter (ATP-binding protein) [K15583]
* appF (SCAT_3974): oligopeptide ABC transporter (ATP-binding protein) [K10823]
* SCAT_0839: Integral membrane protein [K02172]
* SCAT_2752: Peptidase family M48 [K02172]
* blaA (SCAT_5692): Beta-lactamase [K17836; EC 3.5.2.6]
* SCAT_3906: Penicillin-binding protein [K05366; EC 2.4.99.28, 3.4.16.4]
* pbp (SCAT_1730): putative penicillin-binding protein [K05515; EC 3.4.16.4]
* SCAT_5676: Putative penicillin-binding protein [K05515; EC 3.4.16.4]
* ftsI (SCAT_1207): putative cell division protein FtsI/penicillin-binding protein [K03587; EC 3.4.16.4]
